Organism: Streptomyces adustus. Proteins placed by automatic annotation (unreviewed entries).

Other members. Genes: FNH09_11660 (A0A5N8V9H4), FNH09_21210 (A0A5N8VEN6)

Pathway: glycosylphosphatidylinositol-anchor biosynthesis (glycolipid biosynthesis) in Streptomyces adustus.
